L-phenylalanine biosynthesis in Paenibacillus xerothermodurans

Class: Amino-acid biosynthesis. Proteins placed by automatic annotation (unreviewed entries).

Sub-pathway: phenylpyruvate from prephenate
Step 1 of 1: prephenate dehydratase (EC 4.2.1.51). Genes: pheA (CBW46_015935, A0A2W1N5K1)
  prephenate + H(+) = 3-phenylpyruvate + CO2 + H2O [RHEA:21648]
